Pyruvate metabolism in Prevotella conceptionensis 9403948
Subsystem of AGORA2 Prevotella conceptionensis 9403948, a genome-scale metabolic model of Prevotella conceptionensis 9403948, version 2.01. It holds 10 reactions and 11 genes.
Reactions are grouped by the subsystem they have in other AGORA2 strains.

1. acetate kinase, EC 2.7.2.1
   Acetate + ATP <=> Acetyl phosphate + ADP  (cytoplasm)
   Genes: g.25401.CDS.867 or g.25401.CDS.67
   MetaNetX MNXR390

2. phosphotransacetylase, EC 2.3.1.8
   Acetyl-CoA + hydrogenphosphate <=> Acetyl phosphate + Coenzyme A  (cytoplasm)
   Genes: g.25401.CDS.406
   MetaNetX MNXR4502

3. Hydroxyacylglutathione Hydrolase, EC 3.1.2.6
   Water + (R)-S-lactoylglutathionate(1-) => Reduced glutathione + proton + D-lactate  (cytoplasm)
   Genes: g.25401.CDS.3341
   Rhea 25248; KEGG R01736; MetaNetX MNXR100353

4. D-Lactate dehydrogenase irreversible, EC 1.1.2.4, 1.1.2.5
   2 Ferricytochrome c + D-lactate => 2 Ferrocytochrome C + 2 proton + Pyruvate  (cytoplasm)
   Genes: g.25401.CDS.1101
   MetaNetX MNXR68632

5. D-Lactate Dehydrogenase, EC 1.1.1.28
   D-lactate + Nicotinamide adenine dinucleotide <=> proton + Nicotinamide adenine dinucleotide - reduced + Pyruvate  (cytoplasm)
   Genes: g.25401.CDS.1101 or g.25401.CDS.1101
   Rhea 16372; KEGG R00704; MetaNetX MNXR101037

6. pyruvate formate lyase, EC 2.3.1.54
   Coenzyme A + Pyruvate => Acetyl-CoA + Formate  (cytoplasm)
   Genes: g.25401.CDS.2701 or g.25401.CDS.2550 or g.25401.CDS.2880
   MetaNetX MNXR4175

7. Pyruvate-flavodoxin oxidoreductase (EC 1.2.7.-), EC 1.2.7.1
   Acetyl-CoA + Carbon dioxide + Reduced ferredoxin <=> Coenzyme A + Oxidized ferredoxin + proton + Pyruvate  (cytoplasm)
   Genes: g.25401.CDS.2497
   MetaNetX MNXR84837

8. D-lactate dehydrogenase, EC 1.1.2.4
   D-lactate + Ubiquinone-8 => Pyruvate + Ubiquinol-8  (cytoplasm)
   Genes: g.25401.CDS.1101
   MetaNetX MNXR69308

9. S lactate acetaldehyde lyase formate forming
   L-lactate => Acetaldehyde + Formate  (cytoplasm)
   Genes: g.25401.CDS.1422

10. Malic Enzyme (NADP), EC 1.1.1.40
   L-malate + Nicotinamide adenine dinucleotide phosphate => Carbon dioxide + Nicotinamide adenine dinucleotide phosphate - reduced + Pyruvate  (cytoplasm)
   Genes: g.25401.CDS.2436
   Rhea 18256; KEGG R00216; MetaNetX MNXR101443

Genes: g.25401.CDS.867, g.25401.CDS.67, g.25401.CDS.1101, g.25401.CDS.3341, g.25401.CDS.1422, g.25401.CDS.2436, g.25401.CDS.2701, g.25401.CDS.2550, g.25401.CDS.2880, g.25401.CDS.2497, g.25401.CDS.406